One subsystem of 2592068.3 (emmamglass/ProbioticsAndWomensHealth), a genome-scale metabolic model of Tsukamurella conjunctivitidis: 5 reactions and 5 genes.
The model file names no subsystems; reactions are grouped by the subsystem or pathway that their identifiers have in BiGG, VMH, KEGG or MetaCyc, so a group may be only a fragment of its pathway.
The model names genes by KEGG entries, such as tsm:ASU32_19995. These are probably homologs, not this organism's own genes.

- Cephalosporin C + H2O + O2 -> 7-(5-Carboxyl-5-oxopentanyl)aminocephalosporinate + NH3 + H2O2 in the cytosol. cephalosporin C:oxygen oxidoreductase (deaminating) (EC 1.4.3.3), encoded by tsm:ASU32_19995.
- Penam + H2O <-> 6-Aminopenicillanate + Carboxylic acid in the cytosol. Penicillin amidohydrolase (EC 3.5.1.11), encoded by psuu:Psuf_084930.
- Cephalosporin C + H2O <-> Deacetylcephalosporin C + Acetate + H+ in the cytosol. Cephalosporin-C acetylhdrolase (EC 3.1.1.41), encoded by pbv:AR543_20345.
- H2O + 3 ATP + L-Cysteine + L-Valine + L-2-Aminoadipate -> 3 PPi + 3 AMP + 6 H+ + ACV in the cytosol. N-(5-Amino-5-Carboxypentanoyl)-L-Cysteinyl-D-Valine Synthase (EC 6.3.2.26), encoded by sct:SCAT_5684.
- ACV + O2 -> Isopenicillin N + 2 H2O in the cytosol. rxn03327 (EC 1.21.3.1), encoded by sclf:BB341_07795.

Subsystem: Penicillin and cephalosporin biosynthesis